Organism: Vibrio furnissii. Proteins placed by automatic annotation (unreviewed entries).

Member: molybdopterin synthase (EC 2.8.1.12). Genes: AMR76_12475 (A0A0Q2UXZ6)
  2 [molybdopterin-synthase sulfur-carrier protein]-C-terminal-Gly-aminoethanethioate + cyclic pyranopterin phosphate + H2O = molybdopterin + 2 [molybdopterin-synthase sulfur-carrier protein]-C-terminal Gly-Gly + 2 H(+) [RHEA:26333]
Member: molybdopterin molybdotransferase (EC 2.10.1.1). Genes: AMR76_18575 (A0A0Q2M8R7), AMR76_03635 (A0A0Q2MJ07)
  adenylyl-molybdopterin + molybdate = Mo-molybdopterin + AMP + H(+) [RHEA:35047]
Member: GTP 3',8-cyclase (EC 4.1.99.22). Genes: moaA (AMR76_12455, A0A0Q2XXT6)
  GTP + AH2 + S-adenosyl-L-methionine = (8S)-3',8-cyclo-7,8-dihydroguanosine 5'-triphosphate + 5'-deoxyadenosine + L-methionine + A + H(+) [RHEA:49576]
Member: cyclic pyranopterin monophosphate synthase (EC 4.6.1.17). Genes: moaC (AMR76_12465, A0A0Q2RMV1)
  (8S)-3',8-cyclo-7,8-dihydroguanosine 5'-triphosphate = cyclic pyranopterin phosphate + diphosphate [RHEA:49580]
Other members. Genes: AMR76_12470 (A0A0Q2N0J0), AMR76_12460 (A0A0Q2QZH5)

Pathway: molybdopterin biosynthesis (cofactor biosynthesis) in Vibrio furnissii.
